Gluconeogenesis in Hasllibacter halocynthiae

Class: Carbohydrate biosynthesis. Proteins placed by automatic annotation (unreviewed entries).

Member: glucose-6-phosphate isomerase (EC 5.3.1.9). Genes: pgi (BCF33_0836, A0A2T0X8E4)
  alpha-D-glucose 6-phosphate = beta-D-fructose 6-phosphate [RHEA:11816]
Member: triose-phosphate isomerase (EC 5.3.1.1). Genes: tpiA (BCF33_0523, A0A2T0X7J8)
  D-glyceraldehyde 3-phosphate = dihydroxyacetone phosphate [RHEA:18585]
Member: phosphoenolpyruvate carboxykinase (ATP) (EC 4.1.1.49). Genes: pckA (BCF33_2307, A0A2T0X3B3)
  oxaloacetate + ATP = phosphoenolpyruvate + ADP + CO2 [RHEA:18617]
Member: pyruvate carboxylase (EC 6.4.1.1). Genes: BCF33_0414 (A0A2T0X7B1)
  hydrogencarbonate + pyruvate + ATP = oxaloacetate + ADP + phosphate + H(+) [RHEA:20844]
